Gut microbiome atlas model msp_0114: Glycine, serine and threonine metabolism
Organism: Bacteroides coprophilus (metagenomic species pangenome msp_0114)
26 reactions.
The model file names no subsystems; reactions are grouped by the subsystem or pathway that their identifiers have in BiGG, VMH, KEGG or MetaCyc, so a group may be only a fragment of its pathway.

1. Succinyl-CoA:glycine C-succinyl-transferase(decarboxylating) (rxn00274), EC 2.3.1.29, 2.3.1.37
   CoA + L-2-Amino-acetoacetate -> Acetyl-CoA + Glycine  (cytosol)

2. Aminoacetic acid:oxygen oxidoreductase (deaminating) (rxn00269), EC 1.4.3.3, 1.4.3.19
   H2O + O2 + Glycine -> NH3 + H2O2 + Glyoxalate  (cytosol)

3. Glycine:2-oxoglutarate aminotransferase (rxn00275), EC 2.6.1.4
   2-Oxoglutarate + Glycine <-> L-Glutamate + Glyoxalate  (cytosol)

4. 3-Phosphoserine:2-oxoglutarate aminotransferase (rxn02914), EC 2.6.1.52
   2-Oxoglutarate + phosphoserine <-> L-Glutamate + 3-Phosphonooxypyruvate  (cytosol)

5. L-2,4-diaminobutyrate:2-oxoglutarate 4-aminotransferase (rxn04786), EC 2.6.1.76
   L-Glutamate + L-Aspartate4-semialdehyde <-> 2-Oxoglutarate + L-2,4-Diaminobutyrate  (cytosol)

6. L-2,4-diaminobutanoate carboxy-lyase (rxn07465), EC 4.1.1.86
   H+ + L-2,4-Diaminobutyrate -> CO2 + 1,3-Propanediamine  (cytosol)

7. 3-Phospho-D-glycerate:NAD+ 2-oxidoreductase (rxn01101), EC 1.1.1.95
   NADH + H+ + 3-Phosphonooxypyruvate -> NAD + 3-Phosphoglycerate  (cytosol)

8. L-Serine:glyoxylate aminotransferase (rxn00424), EC 2.6.1.45
   Glyoxalate + L-Serine <-> Glycine + Hydroxypyruvate  (cytosol)

9. L-Threonine acetaldehyde-lyase (rxn00541), EC 4.1.2.5
   Glycine + Acetaldehyde -> L-Threonine  (cytosol)

10. 5,10-Methylenetetrahydrofolate:glycine hydroxymethyltransferase (rxn00692), EC 2.1.2.1
   H2O + Glycine + 5-10-Methylenetetrahydrofolate <-> L-Serine + Tetrahydrofolate  (cytosol)

11. L-serine ammonia-lyase (rxn00165), EC 4.2.1.13, 4.3.1.15, 4.3.1.17, 4.3.1.19
   L-Serine -> NH3 + Pyruvate  (cytosol)

12. L-Serine:pyruvate aminotransferase (rxn00422), EC 2.6.1.51
   Pyruvate + L-Serine <-> L-Alanine + Hydroxypyruvate  (cytosol)

13. L-Serine hydro-lyase (adding indoleglycerol-phosphate) (rxn01964), EC 4.2.1.20
   L-Serine + Indoleglycerol phosphate -> H2O + L-Tryptophan + Glyceraldehyde3-phosphate  (cytosol)

14. CDPdiacylglycerol:L-serine 3-O-phosphatidyltransferase (rxn06044), EC 2.7.8.8
   L-Serine + CDP-diacylglycerol -> CMP + H+ + ps_BS  (cytosol)

15. S-aminomethyldihydrolipoylprotein:(6S)-tetrahydrofolate (rxn06600), EC 2.1.2.10
   Tetrahydrofolate + S-Aminomethyldihydrolipoylprotein <-> NH3 + 5-10-Methylenetetrahydrofolate + Dihydrolipolprotein  (cytosol)

16. dihydrolipoylprotein:NAD+ oxidoreductase (rxn06493), EC 1.8.1.4
   NAD + Dihydrolipolprotein <-> NADH + H+ + Lipoylprotein  (cytosol)

17. glycine:lipoylprotein oxidoreductase (decarboxylating and (rxn06377), EC 1.4.4.2
   Glycine + H+ + Lipoylprotein -> CO2 + S-Aminomethyldihydrolipoylprotein  (cytosol)

18. ATP:L-aspartate 4-phosphotransferase (rxn00337), EC 2.7.2.4
   ATP + L-Aspartate + H+ <-> ADP + 4-Phospho-L-aspartate  (cytosol)

19. L-Aspartate-4-semialdehyde:NADP+ oxidoreductase (phosphorylating) (rxn01643), EC 1.2.1.11
   NADP + Phosphate + L-Aspartate4-semialdehyde <-> NADPH + 4-Phospho-L-aspartate  (cytosol)

20. L-O-Phosphoserine phosphohydrolase (rxn00420), EC 3.1.3.3
   H2O + phosphoserine -> Phosphate + L-Serine + H+  (cytosol)

21. Sarcosine:oxygen oxidoreductase (demethylating) (rxn00433), EC 1.5.3.1
   H2O + O2 + Sarcosine -> H2O2 + Glycine + Formaldehyde  (cytosol)

22. L-Threonine:NAD+ oxidoreductase (rxn01068), EC 1.1.1.103
   NADH + H+ + L-2-Amino-acetoacetate -> NAD + L-Threonine  (cytosol)

23. O-Phospho-L-homoserine phospho-lyase (adding water) (rxn01069), EC 4.2.3.1, 4.2.99.2
   H2O + O-Phospho-L-homoserine -> Phosphate + H+ + L-Threonine  (cytosol)

24. L-Homoserine:NAD+ oxidoreductase (rxn01301), EC 1.1.1.3
   NADH + H+ + L-Aspartate4-semialdehyde -> NAD + L-Homoserine  (cytosol)

25. L-Homoserine:NADP+ oxidoreductase (rxn01302), EC 1.1.1.3
   NADPH + H+ + L-Aspartate4-semialdehyde -> NADP + L-Homoserine  (cytosol)

26. L-Allothreonine acetaldehyde-lyase (rxn04142), EC 4.1.2.5
   L-Allothreonine -> Glycine + Acetaldehyde  (cytosol)